Organism: Vibrio navarrensis. Proteins placed by automatic annotation (unreviewed entries).

Sub-pathway: FMN from riboflavin (ATP route)
Step 1 of 1: riboflavin kinase (EC 2.7.1.26); FAD synthase (EC 2.7.7.2). Genes: EA26_03530 (A0A099LQI1)
  riboflavin + ATP = FMN + ADP + H(+) [RHEA:14357]
  FMN + ATP + H(+) = FAD + diphosphate [RHEA:17237]

Pathway: FMN biosynthesis (cofactor biosynthesis) in Vibrio navarrensis.
